FAD biosynthesis in Rhodinocichla rosea

Class: Cofactor biosynthesis. Proteins placed by automatic annotation (unreviewed entries).

Sub-pathway: FAD from FMN
Step 1 of 1: FAD synthase (EC 2.7.7.2). Genes: Flad1 (RHOROS_R12740, A0A7K8S8B1)
  FMN + ATP + H(+) = FAD + diphosphate [RHEA:17237]
